Glycosaminoglycan biosynthesis - chondroitin sulfate / dermatan sulfate - Hemitrygon akajei (red stingray)
KEGG pathway haka00532
Organism: Hemitrygon akajei (red stingray) (Eukaryotes > Animals > other Vertebrates > Cartilaginous fishes)
The steps and any description are KEGG's general ones. This genome's genes are matched to them by orthology.
Class: Metabolism > Glycan biosynthesis and metabolism

[Glycosaminoglycan biosynthesis, chondroitin sulfate backbone (module M00058, complete in this genome)]
(1) (Gal)2 (GlcA)1 (Xyl)1 (Ser)1 => (Gal)2 (GalNAc)1 (GlcA)1 (Xyl)1 (Ser)1. UDP-N-acetyl-D-galactosamine + G00157 <=> UDP + G00158 (R05929, EC 2.4.1.174). Catalysed by chondroitin sulfate N-acetylgalactosaminyltransferase 1/2: csgalnact2 (140714302), 140726324.
(2) (Gal)2 (GalNAc)1 (GlcA)1 (Xyl)1 (Ser)1 => (Gal)2 (GalNAc)1 (GlcA)2 (Xyl)1 (Ser)1. UDP-D-glucuronate + G00158 <=> UDP + G00159 (R05931, EC 2.4.1.226). Catalysed by chondroitin polymerizing factor: 140728119; chondroitin polymerizing factor 2: 140727670; chondroitin sulfate synthase: chsy1 (140718802), 140741702.
(3) (Gal)2 (GalNAc)1 (GlcA)2 (Xyl)1 (Ser)1 => (Gal)2 (GalNAc)2 (GlcA)2 (Xyl)1 (Ser)1. UDP-N-acetyl-D-galactosamine + G00159 <=> UDP + G00160 (R05932, EC 2.4.1.175). Catalysed by chondroitin polymerizing factor: 140728119; chondroitin sulfate synthase: chsy1, 140741702.

[Glycosaminoglycan biosynthesis, linkage tetrasaccharide (module M00057, partly present)]
(1) [Protein]-L-serine => (Xyl)1 (Ser)1. UDP-D-xylose + [Protein]-L-serine <=> UDP + G00154 (R05925, EC 2.4.2.26). Catalysed by protein xylosyltransferase: xylt2 (140714931), xylt1 (140735442).
(2) (Xyl)1 (Ser)1 => (Gal)1 (Xyl)1 (Ser)1. UDP-D-galactose + G00154 <=> UDP + G00155 (R05926, EC 2.4.1.133). Catalysed by xylosylprotein 4-beta-galactosyltransferase: b4galt7 (140739457).
(3) (Gal)1 (Xyl)1 (Ser)1 => (Gal)2 (Xyl)1 (Ser)1. UDP-D-galactose + G00155 <=> UDP + G00156 (R05927, EC 2.4.1.134). Catalysed by galactosylxylosylprotein 3-beta-galactosyltransferase: b3galt6 (140718332).
(4) (Gal)2 (Xyl)1 (Ser)1 => (Gal)2 (GlcA)1 (Xyl)1 (Ser)1. Reaction R05928. No gene is listed for this step.

[Further reactions]
- Chondroitin <=> Dermatan (R04104, EC 5.1.3.19). Catalysed by chondroitin-glucuronate 5-epimerase: 140728145, dse (140733727).

[Other genes on the map]
- chst11 (140734604): chondroitin 4-sulfotransferase 11 [K01017; EC 2.8.2.5]
- 140741693: chondroitin 4-sulfotransferase 11 [K01017; EC 2.8.2.5]
- usta (140730683): dermatan/chondrotin sulfate uronyl 2-O-sulfotransferase UST [K03193; EC 2.8.2.-]
- 140735560: chondroitin 4-sulfotransferase 12 [K04742; EC 2.8.2.5]
- chst7 (140727006): chondroitin 6-sulfotransferase 7 [K04743; EC 2.8.2.17]
- chst14 (140737879): dermatan 4-sulfotransferase 1 [K08105; EC 2.8.2.35]
- chst15a (140715440): N-acetylgalactosamine 4-sulfate 6-O-sulfotransferase [K08106; EC 2.8.2.33]

[Modules complete in this genome]
- Glycosaminoglycan biosynthesis, chondroitin sulfate backbone (M00058)
